A KEGG organism pathway
Organism: Arvicola amphibius (Eurasian water vole) (Eukaryotes > Animals > Mammals > Rodents) (part 2 of 2)
The steps and any description are KEGG's general ones. This genome's genes are matched to them by orthology.

Genes:
* Atp5pd (119812417): ATP synthase subunit d, mitochondrial isoform X1 [K02138]
* 119812443: NADH dehydrogenase (ubiquinone) 1 alpha/beta subcomplex 1, acyl-carrier protein [K03955]
* Grin2c (119812477): glutamate receptor ionotropic, NMDA 2C [K05211]
* Becn1 (119812489): beclin-1 [K08334]
* Sqstm1 (119812500): sequestosome-1 isoform X1 [K14381]
* 119812503: cytochrome c [K08738]
* 119812597: guanine nucleotide-binding protein G(q) subunit alpha [K04634]
* Trap1 (119812627): LOW QUALITY PROTEIN: heat shock protein 75 kDa, mitochondrial [K09488]
* 119812643: ubiquinol-cytochrome c reductase subunit 8 [K00418]
* 119812681: solute carrier family 25 (mitochondrial adenine nucleotide translocator), member 4/5/6/31 [K05863]
* Vdac1 (119812709): LOW QUALITY PROTEIN: voltage-dependent anion-selective channel protein 1 [K05862]
* 119812782: 26S proteasome regulatory subunit N10 [K03029]
* Gpx3 (119812831): glutathione peroxidase 3 [K00432; EC 1.11.1.9]
* Vdac3 (119812859): voltage-dependent anion-selective channel protein 3 [K15041]
* Casp3 (119812861): caspase-3 [K02187; EC 3.4.22.56]
* Wnt9b (119812884): protein Wnt-9b [K01064]
* 119812907: RNA-binding protein FUS [K13098]
* Psmd3 (119812910): 26S proteasome non-ATPase regulatory subunit 3 [K03033]
* Grin2a (119812911): glutamate receptor ionotropic, NMDA 2A isoform X1 [K05209]
* Hap1 (119812923): huntingtin-associated protein 1 isoform X1 [K04647]
* Ndufb10 (119812927): NADH dehydrogenase [ubiquinone] 1 beta subcomplex subunit 10 [K03966]
* Wipi1 (119812957): WD repeat domain phosphoinositide-interacting protein 1 [K17908]
* Axin2 (119813003): axin-2 [K04385]
* Atp2a3 (119813074): sarcoplasmic/endoplasmic reticulum calcium ATPase 3 isoform X1 [K05853; EC 7.2.2.10]
* Map2k3 (119813155): dual specificity mitogen-activated protein kinase kinase 3 [K04432; EC 2.7.12.2]
* Wnt3 (119813159): proto-oncogene Wnt-3 [K00312]
* Wnt9a (119813175): protein Wnt-9a [K01064]
* Fzd2 (119813185): frizzled-2 [K02235]
* 119813186: cytochrome c oxidase subunit 6a [K02266]
* Psmd12 (119813232): 26S proteasome non-ATPase regulatory subunit 12 [K03035]
* Axin1 (119813237): axin-1 isoform X1 [K02157]
* Uba52 (119813257): ubiquitin-60S ribosomal protein L40 [K02927]
* Rab8a (119813322): ras-related protein Rab-8A [K07901]
* Smcr8 (119813354): guanine nucleotide exchange protein SMCR8 [K23611]
* Mapk3 (119813356): mitogen-activated protein kinase 3 [K04371; EC 2.7.11.24]
* 119813406: F-type H+-transporting ATPase subunit O [K02137]
* Dctn6 (119813426): dynactin subunit 6 [K10428]
* Atxn2l (119813545): ataxin-2-like protein isoform X1 [K23625]
* 119813558: NADH dehydrogenase (ubiquinone) 1 alpha subcomplex subunit 4 [K03948]
* Mapk10 (119813574): mitogen-activated protein kinase 10 [K04440; EC 2.7.11.24]
* Cdk5r1 (119813642): cyclin-dependent kinase 5 activator 1 [K11716]
* Ccs (119813671): copper chaperone for superoxide dismutase [K04569]
* Ndufa13 (119813692): NADH dehydrogenase [ubiquinone] 1 alpha subcomplex subunit 13 [K11353]
* Pdyn (119813983): proenkephalin-B [K15840]
* Il1a (119813991): interleukin-1 alpha [K04383]
* Tubb6 (119814018): tubulin beta-6 chain [K07375]
* Csnk2a1 (119814096): LOW QUALITY PROTEIN: casein kinase II subunit alpha [K03097; EC 2.7.11.1]
* Ambra1 (119814136): activating molecule in BECN1-regulated autophagy protein 1 isoform X1 [K17985]
* Ndufs3 (119814166): NADH dehydrogenase [ubiquinone] iron-sulfur protein 3, mitochondrial [K03936; EC 7.1.1.2]
* Plcg1 (119814207): 1-phosphatidylinositol 4,5-bisphosphate phosphodiesterase gamma-1 isoform X1 [K01116; EC 3.1.4.11]
* Camk2a (119814221): calcium/calmodulin-dependent protein kinase type II subunit alpha isoform X1 [K04515; EC 2.7.11.17]
* Psma7 (119814251): proteasome subunit alpha type-7 isoform X1 [K02731; EC 3.4.25.1]
* Atg13 (119814258): autophagy-related protein 13 isoform X1 [K08331]
* Csnk1a1 (119814283): casein kinase I isoform X1 [K08957; EC 2.7.11.1]
* Plcb2 (119814344): 1-phosphatidylinositol 4,5-bisphosphate phosphodiesterase beta-2 isoform X1 [K05858; EC 3.1.4.11]
* Vapb (119814346): vesicle-associated membrane protein-associated protein B/C [K10707]
* Plcb1 (119814366): 1-phosphatidylinositol 4,5-bisphosphate phosphodiesterase beta-1 isoform X1 [K05858; EC 3.1.4.11]
* Adrm1 (119814373): proteasomal ubiquitin receptor ADRM1 [K06691]
* Ndufa2 (119814379): NADH dehydrogenase [ubiquinone] 1 alpha subcomplex subunit 2 [K03946]
* Psmc3 (119814467): 26S proteasome regulatory subunit 6A [K03065]
* Dctn4 (119814483): dynactin subunit 4 [K10426]
* Ndufs8 (119814511): NADH dehydrogenase [ubiquinone] iron-sulfur protein 8, mitochondrial [K03941; EC 7.1.1.2]
* 119814535: Ras-related C3 botulinum toxin substrate 1 [K04392]
* Prnp (119814701): prion protein [K05634]
* Tubb1 (119814720): tubulin beta-1 chain isoform X1 [K07375]
* Spg11 (119814727): spatacsin [K19026]
* Sncaip (119814737): synphilin-1 [K04558]
* Psma8 (119814848): proteasome subunit alpha-type 8 isoform X1 [K02731; EC 3.4.25.1]
* Il1b (119814887): interleukin-1 beta [K04519]
* Atp5f1e (119814896): ATP synthase subunit epsilon, mitochondrial [K02135]
* Atp5f1a (119814908): ATP synthase subunit alpha, mitochondrial [K02132]
* Plcb4 (119814933): 1-phosphatidylinositol 4,5-bisphosphate phosphodiesterase beta-4 [K05858; EC 3.1.4.11]
* 119815168: solute carrier family 25 (mitochondrial adenine nucleotide translocator), member 4/5/6/31 [K05863]
* Ryr3 (119815223): ryanodine receptor 3 [K04963]
* Wnt8a (119815317): protein Wnt-8a [K00714]
* Sem1 (119815375): 26S proteasome complex subunit SEM1 [K10881]
* Ndufv1 (119815378): NADH dehydrogenase [ubiquinone] flavoprotein 1, mitochondrial [K03942; EC 7.1.1.2]
* Bdnf (119815449): LOW QUALITY PROTEIN: brain-derived neurotrophic factor [K04355]
* 119815477: calmodulin-1 [K02183]
* Chrm5 (119815576): LOW QUALITY PROTEIN: muscarinic acetylcholine receptor M5 [K04133]
* Pik3c3 (119815605): phosphatidylinositol 3-kinase catalytic subunit type 3 [K00914; EC 2.7.1.137]
* 119815606: NADH dehydrogenase (ubiquinone) 1 alpha subcomplex subunit 7 [K03951]
* 119815669: cytochrome c oxidase subunit 4 [K02263]
* Bcl2l1 (119815691): bcl-2-like protein 1 [K04570]
* Apc (119815778): adenomatous polyposis coli protein [K02085]
* Map1lc3a (119815781): microtubule-associated proteins 1A/1B light chain 3A [K10435]
* Cat (119815810): catalase [K03781; EC 1.11.1.6]
* Chrm3 (119816034): muscarinic acetylcholine receptor M3 isoform X1 [K04131]
* Atp5f1c (119816174): ATP synthase subunit gamma, mitochondrial isoform X1 [K02136]
* 119816178: tubulin beta-2B chain [K07375]
* Atxn1 (119816215): ataxin-1 [K23616]
* 119816292: NADH dehydrogenase (ubiquinone) 1 alpha subcomplex subunit 3 [K03947]
* Kif5b (119816354): kinesin-1 heavy chain isoform X1 [K10396; EC 5.6.1.3]
* Mtor (119816408): serine/threonine-protein kinase mTOR [K07203; EC 2.7.11.1]
* Pink1 (119816504): serine/threonine-protein kinase PINK1, mitochondrial [K05688; EC 2.7.11.1]
* Dvl1 (119816593): segment polarity protein dishevelled homolog DVL-1 isoform X1 [K02353]
* 119816634: ubiquinol-cytochrome c reductase iron-sulfur subunit [K00411; EC 7.1.1.8]
* Mfn2 (119816725): mitofusin-2 [K06030; EC 3.6.5.-]
* Sdhb (119816786): succinate dehydrogenase [ubiquinone] iron-sulfur subunit, mitochondrial isoform X1 [K00235; EC 1.3.5.1]
* Optn (119816810): LOW QUALITY PROTEIN: optineurin [K19946]
* Psma2 (119816961): proteasome subunit alpha type-2 [K02726; EC 3.4.25.1]
* Ndufs5 (119816982): NADH dehydrogenase [ubiquinone] iron-sulfur protein 5 [K03938]
* Park7 (119817006): Parkinson disease protein 7 [K05687; EC 3.5.1.124]
* Gpx7 (119817076): glutathione peroxidase 7 isoform X1 [K00432; EC 1.11.1.9]
* Ryr2 (119817089): ryanodine receptor 2 [K04962]
* 119817121: solute carrier family 25 (mitochondrial adenine nucleotide translocator), member 4/5/6/31 [K05863]
* 119817139: NADH dehydrogenase (ubiquinone) 1 alpha subcomplex subunit 3 [K03947]
* Sptbn2 (119817270): spectrin beta chain, non-erythrocytic 2 isoform X1 [K23932]
* Wnt4 (119817378): protein Wnt-4 [K00408]
* 119817394: 26S proteasome regulatory subunit T6 [K03066]
* Tubal3 (119817489): tubulin alpha chain-like 3 [K07374]
* Calml3 (119817551): calmodulin-like protein 3 [K02183]
* 119817552: calmodulin-4-like [K02183]
* Dnali1 (119817553): axonemal dynein light intermediate polypeptide 1 [K10410]
* Ube2j2 (119817566): ubiquitin-conjugating enzyme E2 J2 [K04554; EC 2.3.2.23]
* Gpx5 (119817581): epididymal secretory glutathione peroxidase [K00432; EC 1.11.1.9]
* Casp9 (119817619): caspase-9 [K04399; EC 3.4.22.62]
* Tardbp (119817660): TAR DNA-binding protein 43 [K23600]
* Gpx6 (119817662): glutathione peroxidase 6 [K00432; EC 1.11.1.9]
* 119817782: ubiquinol-cytochrome c reductase subunit 6 [K00416]
* Tnfrsf1b (119817843): tumor necrosis factor receptor superfamily member 1B [K05141]
* 119817869: F-type H+-transporting ATPase subunit d [K02138]
* Psmb2 (119817964): proteasome subunit beta type-2 isoform X1 [K02734; EC 3.4.25.1]
* 119818361: cytochrome c oxidase subunit 8 [K02273]
* Calm1 (119818370): calmodulin-1 [K02183]
* 119818376: cytochrome b-c1 complex subunit 2, mitochondrial [K00415]
* 119818379: NADH dehydrogenase (ubiquinone) Fe-S protein 5 [K03938]
* Cacna1b (119818472): voltage-dependent N-type calcium channel subunit alpha-1B isoform X1 [K04849]
* Zfyve1 (119818541): zinc finger FYVE domain-containing protein 1 [K17603]
* Psen1 (119818546): presenilin-1 [K04505; EC 3.4.23.-]
* Ndufb1 (119818574): NADH dehydrogenase [ubiquinone] 1 beta subcomplex subunit 1 [K03957]
* Atg2b (119818581): autophagy-related protein 2 homolog B [K17906]
* Eif2s1 (119818610): eukaryotic translation initiation factor 2 subunit 1 [K03237]
* Atxn3 (119818629): ataxin-3 isoform X1 [K11863; EC 3.4.22.-]
* Hspa5 (119818639): endoplasmic reticulum chaperone BiP [K09490; EC 5.6.1.10]
* Actr10 (119818650): actin-related protein 10 [K16576]
* Dnah11 (119818684): dynein heavy chain 11, axonemal [K10408]
* Psmb7 (119818701): proteasome subunit beta type-7 [K02739; EC 3.4.25.1]
* Psma3 (119818710): proteasome subunit alpha type-3 isoform X1 [K02727; EC 3.4.25.1]
* Traf2 (119818726): TNF receptor-associated factor 2 isoform X1 [K03173; EC 2.3.2.27]
* 119818750: cytochrome c oxidase subunit 7c [K02272]
* Atp5mc3 (119818833): ATP synthase F(0) complex subunit C3, mitochondrial [K02128]
* Grin1 (119818834): glutamate receptor ionotropic, NMDA 1 isoform X1 [K05208]
* Psmd14 (119818979): 26S proteasome non-ATPase regulatory subunit 14 [K03030]
* 119819008: cytochrome c [K08738]
* Ube2l6 (119819090): ubiquitin/ISG15-conjugating enzyme E2 L6 isoform X1 [K04553; EC 2.3.2.23]
* Tubb4b (119819107): tubulin beta-4B chain [K07375]
* Dnal1 (119819242): dynein light chain 1, axonemal isoform X1 [K10411]
* 119819282: solute carrier family 25 (mitochondrial adenine nucleotide translocator), member 4/5/6/31 [K05863]
* 119819330: superoxide dismutase, Cu-Zn family [K04565; EC 1.15.1.1]
* Psmc1 (119819347): 26S proteasome regulatory subunit 4 [K03062]
* Psma6 (119819422): proteasome subunit alpha type-6 [K02730; EC 3.4.25.1]
* 119819446: 3-hydroxyacyl-CoA dehydrogenase / 3-hydroxy-2-methylbutyryl-CoA dehydrogenase [K08683; EC 1.1.1.35, 1.1.1.178]
* Tank (119819470): TRAF family member-associated NF-kappa-B activator isoform X1 [K12650]
* Kif5c (119819571): kinesin heavy chain [K10396; EC 5.6.1.3]
* Klc1 (119819630): kinesin light chain 1 isoform X1 [K10407]
* Ndufa8 (119819937): NADH dehydrogenase [ubiquinone] 1 alpha subcomplex subunit 8 [K03952]
* Gpx2 (119820000): glutathione peroxidase 2 [K00432; EC 1.11.1.9]
* Fzd5 (119820296): frizzled-5 [K02375]
* 119820410: ubiquitin-like isoform X1 [K02927]
* Map3k10 (119820456): LOW QUALITY PROTEIN: mitogen-activated protein kinase kinase kinase 10 [K04418; EC 2.7.11.25]
* Psmd1 (119820512): 26S proteasome non-ATPase regulatory subunit 1 [K03032]
* Bad (119820525): bcl2-associated agonist of cell death isoform X1 [K02158]
* Map3k5 (119820587): mitogen-activated protein kinase kinase kinase 5 [K04426; EC 2.7.11.25]
* 119820589: cytochrome c oxidase subunit 7a [K02270]
* 119820601: ubiquitin-40S ribosomal protein S27a-like [K02977]
* 119820632: cytochrome c oxidase subunit 6b [K02267]
* Psmd8 (119820678): 26S proteasome non-ATPase regulatory subunit 8 [K03031]
* Ndufs1 (119820696): NADH-ubiquinone oxidoreductase 75 kDa subunit, mitochondrial [K03934; EC 7.1.1.2]
* Ryr1 (119820756): ryanodine receptor 1 isoform X1 [K04961]
* Prkcg (119820784): protein kinase C gamma type [K19663; EC 2.7.11.13]
* Klc3 (119820796): kinesin light chain 3 isoform X1 [K10407]
* Prkn (119820894): E3 ubiquitin-protein ligase parkin isoform X1 [K04556; EC 2.3.2.31]
* 119820956: cytochrome c oxidase subunit 5b [K02265]
* Calm3 (119821021): calmodulin-3 [K02183]
* Psmb1 (119821027): proteasome subunit beta type-1 [K02732; EC 3.4.25.1]
* Tomm40 (119821075): mitochondrial import receptor subunit TOM40 homolog [K11518]
* Ndufv2 (119821089): NADH dehydrogenase [ubiquinone] flavoprotein 2, mitochondrial [K03943; EC 7.1.1.2]
* 119821180: TRAF family member-associated NF-kappa-B activator [K12650]
* Grm1 (119821203): metabotropic glutamate receptor 1 [K04603]
* Ndufs7 (119821308): NADH dehydrogenase [ubiquinone] iron-sulfur protein 7, mitochondrial isoform X1 [K03940; EC 7.1.1.2]
* 119821317: cytochrome c oxidase subunit 6b [K02267]
* Psmc4 (119821340): 26S proteasome regulatory subunit 6B [K03063]
* Tuba4a (119821363): tubulin alpha-4A chain isoform X1 [K07374]
* 119821387: cytochrome c oxidase subunit 7a [K02270]
* Ndufa10 (119821505): NADH dehydrogenase [ubiquinone] 1 alpha subcomplex subunit 10, mitochondrial [K03954]
* Fig4 (119821524): polyphosphoinositide phosphatase [K22913; EC 3.1.3.-]
* Ndufa3 (119821547): NADH dehydrogenase [ubiquinone] 1 alpha subcomplex subunit 3 [K03947]
* Atp5f1d (119821561): ATP synthase subunit delta, mitochondrial [K02134]
* Wnt10a (119821609): protein Wnt-10a [K01357]
* Wnt6 (119821641): protein Wnt-6 [K00445]
* 119821824: cytochrome c oxidase subunit 7b [K02271]
* 119822305: tubulin alpha-1B chain [K07374]
* 119822323: ubiquitin-40S ribosomal protein S27a-like [K02977]
* Rps27a (119822363): ubiquitin-40S ribosomal protein S27a [K02977]
* 119822367: NADH dehydrogenase (ubiquinone) 1 alpha subcomplex subunit 3 [K03947]
* Tuba1a (119822381): tubulin alpha-1A chain [K07374]
* 119822383: tubulin alpha-1C chain [K07374]
* Rab5a (119822397): ras-related protein Rab-5A [K07887]
* Ube2g2 (119822433): ubiquitin-conjugating enzyme E2 G2 isoform X1 [K04555; EC 2.3.2.23]
* Ager (119822474): advanced glycosylation end product-specific receptor isoform X1 [K19722]
* Frat1 (119822495): proto-oncogene FRAT1 [K03069]
* Tnf (119822506): tumor necrosis factor [K03156]
* Csnk2b (119822509): casein kinase II subunit beta [K03115]
* Derl1 (119822534): derlin-1 [K11519]
* Atf4 (119822546): cyclic AMP-dependent transcription factor ATF-4 [K04374]
* Klc4 (119822629): kinesin light chain 4 [K10407]
* Frat2 (119822724): GSK-3-binding protein FRAT2 [K03096]
* Csnk1e (119822771): casein kinase I isoform X1 [K08960; EC 2.7.11.1]
* Atp5mc2 (119822775): ATP synthase F(0) complex subunit C2, mitochondrial [K02128]
* Dnah8 (119822799): dynein heavy chain 8, axonemal [K10408]
* Fzd6 (119822803): frizzled-6 [K02376]
* 119822805: cytochrome c oxidase subunit 8 [K02273]
* Ndufa6 (119822816): NADH dehydrogenase [ubiquinone] 1 alpha subcomplex subunit 6 [K03950]
* Daxx (119822854): death domain-associated protein 6 [K02308]
* Dnal4 (119822860): dynein light chain 4, axonemal [K10412]
* 119822897: ubiquinol-cytochrome c reductase cytochrome c1 subunit [K00413]
* Prkcb (119822917): protein kinase C beta type isoform X1 [K19662; EC 2.7.11.13]
* 119822943: ubiquinol-cytochrome c reductase subunit 10 [K00420]
* Mapk11 (119822988): mitogen-activated protein kinase 11 [K04441; EC 2.7.11.24]
* Ppp3r1 (119823004): calcineurin subunit B type 1 [K06268]
* 119823100: ubiquinol-cytochrome c reductase subunit 7 [K00417]
* Itpr3 (119823109): inositol 1,4,5-trisphosphate receptor type 3 [K04960]
* Tubb (119823163): tubulin beta chain [K07375]
* Prph (119823179): peripherin isoform X1 [K07607]
* Nrbf2 (119823226): nuclear receptor-binding factor 2 isoform X1 [K21246]
* Actr1b (119823268): beta-centractin [K16575]
* Mapk12 (119823276): mitogen-activated protein kinase 12 [K04441; EC 2.7.11.24]
* Ndufb9 (119823332): NADH dehydrogenase [ubiquinone] 1 beta subcomplex subunit 9 [K03965]
* 119823348: cytochrome c oxidase subunit 5b [K02265]
* Ndufv3 (119823492): NADH dehydrogenase [ubiquinone] flavoprotein 3, mitochondrial isoform X1 [K03944]
* 119823502: cytochrome c oxidase subunit 6c [K02268]
* 119823612: RNA-binding protein FUS [K13098]
* Lrrk2 (119823615): leucine-rich repeat serine/threonine-protein kinase 2 [K08844; EC 2.7.11.1]
* Wnt7b (119823832): protein Wnt-7b isoform X1 [K00572]
* Mapk13 (119823839): mitogen-activated protein kinase 13 isoform X1 [K04441; EC 2.7.11.24]
* Mapk14 (119823840): mitogen-activated protein kinase 14 isoform X1 [K04441; EC 2.7.11.24]
* Mcu (119823855): calcium uniporter protein, mitochondrial [K20858]
* Wnt10b (119823873): protein Wnt-10b [K01357]
* Bak1 (119823918): bcl-2 homologous antagonist/killer [K14021]
* Atg101 (119823995): autophagy-related protein 101 [K19730]
* Wnt1 (119824043): proto-oncogene Wnt-1 [K03209]
* 119824069: cytochrome c oxidase subunit 7c [K02272]
* Gsk3b (119824224): LOW QUALITY PROTEIN: glycogen synthase kinase-3 beta [K03083; EC 2.7.11.26]
* Nos1 (119824418): LOW QUALITY PROTEIN: nitric oxide synthase, brain [K13240; EC 1.14.13.39]
* 119824516: ubiquinol-cytochrome c reductase subunit 10 [K00420]
* 119824540: cytochrome c oxidase subunit 6a [K02266]
* Atp2a2 (119824551): sarcoplasmic/endoplasmic reticulum calcium ATPase 2 [K05853; EC 7.2.2.10]
* 119824561: cytochrome c oxidase subunit 7b [K02271]
* Mapk1 (119824680): mitogen-activated protein kinase 1 [K04371; EC 2.7.11.24]
* Atp5pf (119824693): ATP synthase-coupling factor 6, mitochondrial [K02131]
* Ulk1 (119824755): serine/threonine-protein kinase ULK1 [K21357; EC 2.7.11.1]
* Septin5 (119824778): septin-5 isoform X1 [K04557]
* Atp5po (119824792): ATP synthase subunit O, mitochondrial [K02137]
* Fus (119824833): RNA-binding protein FUS isoform X1 [K13098]
* Dvl3 (119824840): segment polarity protein dishevelled homolog DVL-3 isoform X1 [K02353]
* Plcb3 (119824882): 1-phosphatidylinositol 4,5-bisphosphate phosphodiesterase beta-3 [K05858; EC 3.1.4.11]
* Map2k7 (119824883): dual specificity mitogen-activated protein kinase kinase 7 isoform X1 [K04431; EC 2.7.12.2]
* Chmp2b (119824939): charged multivesicular body protein 2b [K12192]
* Wipi2 (119824978): WD repeat domain phosphoinositide-interacting protein 2 [K17908]
* Rac1 (119824999): ras-related C3 botulinum toxin substrate 1 isoform X1 [K04392]
* App (119825083): amyloid-beta precursor protein isoform X1 [K04520]
* Lrp5 (119825088): low-density lipoprotein receptor-related protein 5 [K03068]
* Hip1 (119825181): LOW QUALITY PROTEIN: huntingtin-interacting protein 1 [K04559]
* Ift57 (119825289): intraflagellar transport protein 57 homolog [K04638]
* Psmd9 (119825311): 26S proteasome non-ATPase regulatory subunit 9 [K06693]
* Dnah3 (119825317): dynein heavy chain 3, axonemal isoform X2 [K10408]
* Dnah10 (119825327): dynein heavy chain 10, axonemal [K10408]
* Sod1 (119825355): superoxide dismutase [Cu-Zn] [K04565; EC 1.15.1.1]
* Ube2l3 (119825384): ubiquitin-conjugating enzyme E2 L3 [K04552; EC 2.3.2.23]
* 119825399: F-type H+-transporting ATPase subunit O [K02137]
* Tubb4a (119825449): tubulin beta-4A chain [K07375]
* Fzd9 (119825464): frizzled-9 [K02842]
* Ndufa7 (119825491): NADH dehydrogenase [ubiquinone] 1 alpha subcomplex subunit 7 isoform X1 [K03951]
* Psmd2 (119825492): 26S proteasome non-ATPase regulatory subunit 2 [K03028]
* Ubc (119825557): polyubiquitin-C [K08770]
* Atxn2 (119825576): ataxin-2 isoform X1 [K23625]
* Ndufb4 (119825606): NADH dehydrogenase [ubiquinone] 1 beta subcomplex subunit 4 [K03960]
* Stx1a (119825645): syntaxin-1A isoform X1 [K04560]
* Fzd10 (119825673): frizzled-10 [K02842]
* Actr1a (119825732): alpha-centractin isoform X1 [K16575]
* 119825922: NADH dehydrogenase (ubiquinone) Fe-S protein 5 [K03938]
* Ndufb5 (119825940): NADH dehydrogenase [ubiquinone] 1 beta subcomplex subunit 5, mitochondrial [K03961]
* Ndufb6 (119825963): LOW QUALITY PROTEIN: NADH dehydrogenase [ubiquinone] 1 beta subcomplex subunit 6 [K03962]
* Dnai1 (119826060): dynein intermediate chain 1, axonemal [K10409]
* 119826096: 26S proteasome regulatory subunit T1 [K03061]
* 119826150: ubiquinol-cytochrome c reductase subunit 7 [K00417]
* Rb1cc1 (119826166): RB1-inducible coiled-coil protein 1 isoform X1 [K17589]
* 119826216: F-type H+-transporting ATPase subunit c [K02128]
* Ube2j1 (119826232): ubiquitin-conjugating enzyme E2 J1 [K10578; EC 2.3.2.23]
* 119826235: ubiquitin-60S ribosomal protein L40-like [K02927]
* Gria2 (119826282): glutamate receptor 2 isoform X1 [K05198]
* Atp2a1 (119826284): sarcoplasmic/endoplasmic reticulum calcium ATPase 1 isoform X1 [K05853; EC 7.2.2.10]
* Psma1 (119826314): proteasome subunit alpha type-1 [K02725; EC 3.4.25.1]
* Dctn3 (119826325): dynactin subunit 3 [K10425]
* Mfn1 (119826377): mitofusin-1 [K21356; EC 3.6.5.-]
* Vcp (119826416): transitional endoplasmic reticulum ATPase [K13525]
* Ndufc1 (119826441): NADH dehydrogenase [ubiquinone] 1 subunit C1, mitochondrial [K03967]
* 119826499: proteasome subunit alpha type-4-like [K02728; EC 3.4.25.1]
* Ppp3r2 (119826596): calcineurin subunit B type 2 [K06268]
* Trpc3 (119826609): short transient receptor potential channel 3 isoform X1 [K04966]
* C9orf72 (119826656): guanine nucleotide exchange C9orf72 homolog [K23609]
* Sigmar1 (119826711): sigma non-opioid intracellular receptor 1 [K20719]
* Slc25a31 (119826727): LOW QUALITY PROTEIN: ADP/ATP translocase 4 [K05863]
* Ppid (119826784): peptidyl-prolyl cis-trans isomerase D isoform X1 [K05864; EC 5.2.1.8]
* 119826856: ubiquitin-conjugating enzyme E2 L3-like isoform X1 [K04552; EC 2.3.2.23]
* 119826874: cytochrome c oxidase subunit 6a [K02266]
* Klc2 (119827138): kinesin light chain 2 [K10407]
* Cacna1s (119827234): voltage-dependent L-type calcium channel subunit alpha-1S isoform X1 [K04857]
* Dnah1 (119827424): LOW QUALITY PROTEIN: dynein heavy chain 1, axonemal [K10408]
* Mapk8 (119827427): mitogen-activated protein kinase 8 isoform X1 [K04440; EC 2.7.11.24]
* Capn1 (119827467): calpain-1 catalytic subunit [K01367; EC 3.4.22.52]
* Ndufs2 (119827486): NADH dehydrogenase [ubiquinone] iron-sulfur protein 2, mitochondrial [K03935; EC 7.1.1.2]
* Map2k2 (119827491): dual specificity mitogen-activated protein kinase kinase 2 [K04369; EC 2.7.12.2]
* Psen2 (119827510): presenilin-2 isoform X1 [K04522; EC 3.4.23.-]
* Dnah12 (119827549): dynein heavy chain 12, axonemal [K10408]
* Sdhc (119827624): succinate dehydrogenase cytochrome b560 subunit, mitochondrial isoform X1 [K00236]
* Tomm40l (119827627): mitochondrial import receptor subunit TOM40B [K11518]
* 119827640: cytochrome c [K08738]
* Dnah14 (119827712): LOW QUALITY PROTEIN: dynein heavy chain 14, axonemal [K10408]
* Bcl2 (119827718): apoptosis regulator Bcl-2 [K02161]
* Atf6 (119827727): cyclic AMP-dependent transcription factor ATF-6 alpha [K09054]
* 119827772: ubiquitin-60S ribosomal protein L40-like [K02927]
* Wnt5a (119827774): protein Wnt-5a isoform X1 [K00444]
* Ptgs2 (119827843): prostaglandin G/H synthase 2 [K11987; EC 1.14.99.1]
* Faslg (119827881): tumor necrosis factor ligand superfamily member 6 [K04389]
* Ppif (119827941): peptidyl-prolyl cis-trans isomerase F, mitochondrial [K09565; EC 5.2.1.8]
* 119827952: F-type H+-transporting ATPase subunit c [K02128]
* Ndufab1 (119827973): acyl carrier protein, mitochondrial [K03955]
* Cacna1d (119828004): voltage-dependent L-type calcium channel subunit alpha-1D isoform X1 [K04851]
* Psmd6 (119828047): 26S proteasome non-ATPase regulatory subunit 6 [K03037]

Compounds on the reference map, across all species:
H2O; ATP; ADP; Orthophosphate; Peptide; Diphosphate; Protein; AMP; L-Glutamate; Hydrogen peroxide; L-Arginine; Copper; Calcium cation; Diacylglycerol; Nitric oxide; Superoxide; D-myo-Inositol 1,4,5-trisphosphate; Sodium cation; Acetylcholine; 1-Phosphatidyl-1D-myo-inositol 3-phosphate; 1-Methyl-4-phenyl-1,2,3,6-tetrahydropyridine; Rotenone; 1-Methyl-4-phenylpyridinium; Maneb; Amyloid beta protein 40; Amyloid beta protein 42; Hydroxyl radical; Peroxynitrite; [Protein]-N(epsilon)-(carboxymethyl)lysine; [Protein]-N(epsilon)-(carboxyethyl)lysine; [Protein]-pyrraline; [Protein]-pentosidine

This pathway is Pathways of neurodegeneration - multiple diseases - Arvicola amphibius (Eurasian water vole).
KEGG pathway aamp05022

Related pathways:
* Oxidative phosphorylation; Proteasome; Calcium signaling pathway; Ubiquitin mediated proteolysis; Mitophagy - animal; Autophagy - animal; Protein processing in endoplasmic reticulum; Lysosome; Apoptosis; Wnt signaling pathway; Glutamatergic synapse; AGE-RAGE signaling pathway in diabetic complications
